Neuroactive ligand signaling - Paramormyrops kingsleyae
KEGG pathway pki04082
Organism: Paramormyrops kingsleyae (Eukaryotes > Animals > Fishes > other Teleostei)
Projected from a reference pathway through KEGG orthologs, so not all of it need apply to this organism.
Class: Environmental Information Processing > Signaling molecules and interaction

[Interactions and regulation (reference wiring, genes placed by orthology)]
* L-Glutamate is linked to grm1b/grm5b, grm2a group (grm2a, grm3, grm6a, grm7, 111840558 [GRM2], 111842401 [GRM3], 111837148 [GRM4], 111855051 [GRM4], 111855808 [GRM7], 111835584 [GRM8], 111857075 [GRM8]), grin3a group (grin3a, grin3bb, grin1b, grin2aa, grin2bb, grin2cb, grin2db, 111853980 [GRIN1], 111845544 [GRIN2A], 111853219 [GRIN2B], 111856733 [GRIN2C], 111837764 [GRIN2D]), gria1a group (gria1a, gria2b, gria2, gria3b, gria4a, 111850515 [GRIA1], 111855332 [GRIA3], 111854368 [GRIA4]), grik1a group (grik1a, grik2, grik3, grik5, 111851371 [GRIK1], 111846268 [GRIK4], 111851267 [GRIK4], 111839761 [GRIK5]) and slc1a1 group (slc1a1, slc1a2b, slc1a3, slc1a3a, slc1a6, slc1a7b, slc1a7a, 111853120 [SLC1A1], 111853159 [SLC1A1], 111836893 [SLC1A2], 111841501 [SLC1A2]) (relation type not given).
* grm1b/grm5b activates 111839234 [GNAQ] and gnas/111844707 [GNAS].
* 111839234 [GNAQ] activates plcb3 group (plcb3, plcb4, plcb2, plcb1, 111837852 [PLCB]).
* plcb3 group is linked to prkcaa group (prkcaa, prkcg, 111843225 [PRKCA], 111845521 [PRKCB], 111849289 [PRKCB]) via Diacylglycerol.
* gnas/111844707 [GNAS] activates adcy1a group (adcy1a, adcy2a, adcy2b, adcy3a, adcy5, adcy6a, adcy8, adcy9, 111845834 [ADCY1], 111832687 [ADCY7], 111848207 [ADCY7], 111860576 [ADCY9], 111856451 [ADCY4]).
* adcy1a group is linked to prkacbb group (prkacbb, prkaca, prkacba, 111840961 [PKA]) via 3',5'-Cyclic AMP.
* grm2a group activates gnai3 group (gnai3, gnai2a, gnai2b, gnai1, gnao1a, gnb1a, gnb3a, gng4, gng5, gng7, gngt1, gngt2b, gng13, gng12a, gng8, 111846713 [GNB5], 111847017 [GNAI], 111848107 [GNAO], 111858901 [GNB1], 111839731 [GNB3], 111843272 [GNG5], 111858876 [GNG5], 111845528 [GNG13], 111858270 [GNG2], 111843273 [GNG12]).
* gnai3 group inhibits adcy2a group (adcy1a, adcy2a, adcy2b, adcy3a, adcy5, adcy6a, adcy8, adcy9, gabrr2a, 111845834 [ADCY1], 111832687 [ADCY7], 111848207 [ADCY7], 111860576 [ADCY9], 111856451 [ADCY4], 111838076 [GABRR], 111843043 [GABRR], 111843044 [GABRR], 111857978 [GABRR]).
* Calcium cation/Sodium cation is linked to grin3a group (relation type not given).
* Sodium cation is linked to gria1a group (relation type not given).
* L-Adrenaline/L-Noradrenaline is linked to adra1d group (adra1d, adra1b, adra1aa, 111850207 [ADRA1B], 111836953 [ADRA1A]), adrb1/adrb2a/111850095 [ADRB2], adra2a group (adra2a, adra2b, adra2c, adra2db, 111861167 [ADRA2B], 111842631 [ADRA2C]) and slc6a2/111858176 [SLC6A2] (relation type not given).
* adra1d group activates gna11b/111860249 [GNA11]/111839234 [GNAQ].
* gna11b/111860249 [GNA11]/111839234 [GNAQ] activates plcb3 group.
* adra2a group activates gnai3 group.
* gnai3 group inhibits adcy1a group.
* adrb1/adrb2a/111850095 [ADRB2] activates gnas/111844707 [GNAS].
* L-Adrenaline/L-Noradrenaline is linked to slc18a2/slc18a1 (relation type not given).
* Sodium cation/Calcium cation is linked to grik1a group (relation type not given).
* L-Glutamate is linked to slc17a6a/slc17a7a/slc17a8 (relation type not given).
* Histamine is linked to hrh1, 111834671 [HRH2]/111859894 [HRH2] and hrh3/111845857 [HRH3]/111851665 [HRH3] (relation type not given).
* hrh3/111845857 [HRH3]/111851665 [HRH3] activates gnai3 group.
* 111834671 [HRH2]/111859894 [HRH2] activates gnas/111844707 [GNAS].
* hrh1 activates gna11b/111860249 [GNA11]/111839234 [GNAQ].
* Histamine is linked to slc18a2/slc18a1 (relation type not given).
* 4-Aminobutanoate is linked to gabbr1a/gabbr1b/gabbr2, gabrr2a group (gabrr2a, gabra6a, gabra5, gabra1, gabra6b, gabra4, gabra3, gabrb2a, gabrb3, gabrb1, gabrd, gabrg3, gabrg2, gabrg1, gabrzb, gabrb4, 111838076 [GABRR], 111843043 [GABRR], 111843044 [GABRR], 111857978 [GABRR], 111833418 [GABRA], 111849377 [GABRA], 111857616 [GABRA], 111839578 [GABRB], 111849393 [GABRB], 111856287 [GABRB], 111833419 [GABRG], 111850243 [GABRG]) and slc6a1b group (slc6a1b, slc6a11b, slc6a13, 111840386 [SLC6A1], 111846142 [SLC6A1], 111844677 [SLC6A13], 111844726 [SLC6A13], 111846141 [SLC6A13]) (relation type not given).
* gabbr1a/gabbr1b/gabbr2 activates gnai3 group.
* Glycine is linked to glra1 group (glra1, glrbb, glra3, 111837382 [GLRB]) and slc6a9/slc6a5 (relation type not given).
* Cl- is linked to glra1 group (relation type not given).
* 4-Aminobutanoate is linked to slc32a1/111836137 [SLC32A] (relation type not given).
* ATP/ADP/UTP is linked to p2ry1 group (p2ry1, p2ry2, p2ry4, p2ry6, 111835226 [P2RY1], 111855788 [P2RY1], 111852910 [P2RY2], 111857401 [P2RY4], 111835408 [P2RY11], 111835410 [P2RY11]) (relation type not given).
* p2ry1 group activates gna11b/111860249 [GNA11]/111839234 [GNAQ].
* ATP is linked to 111835408 [P2RY11]/111835410 [P2RY11] (relation type not given).
* 111835408 [P2RY11]/111835410 [P2RY11] activates gnas/111844707 [GNAS].
* Acetylcholine is linked to chrm3 group (chrm3, chrm5, 111839509 [CHRM1], 111859856 [CHRM1], 111859619 [CHRM3]), 111843396 [CHRM2] group (111843396 [CHRM2], 111846991 [CHRM2], 111846693 [CHRM4], 111858217 [CHRM4]) and chrna4b group (chrna4b, chrna8, chrna11, chrnb5a, chrnb2, chrna6, 111848104 [CHRNA3], 111836040 [CHRNA7], 111840889 [CHRNA7], 111845602 [CHRNA7], 111847328 [CHRNA7], 111847318 [CHRNB2], 111858199 [CHRNB2], 111846680 [CHRNB4], 111848105 [CHRNB4], 111847319 [CHRNA6]) (relation type not given).
* 111843396 [CHRM2] group activates gnai3 group.
* chrm3 group activates gna11b/111860249 [GNA11]/111839234 [GNAQ].
* Glycine is linked to slc32a1/111836137 [SLC32A] (relation type not given).
* ADP/UDP-glucose is linked to p2ry12/111849415 [P2RY13]/111849770 [P2RY14] (relation type not given).
* p2ry12/111849415 [P2RY13]/111849770 [P2RY14] activates gnai3 group.
* ATP is linked to p2rx2 group (p2rx2, p2rx1, p2rx3b, p2rx4a, p2rx5, 111834179 [P2RX3], 111859702 [P2RX5]) (relation type not given).
* ATP is linked to 111837006 [ADORA1] group (111837006 [ADORA1], 111837482 [ADORA1], 111837499 [ADORA1], 111855247 [ADORA1], 111856177 [ADORA1], 111855022 [ADORA3]) (relation type not given).
* 111837006 [ADORA1] group activates gnas/111844707 [GNAS].
* Adenosine is linked to adora2aa group (adora2aa, adora2b, 111842040 [ADORA2A], 111855112 [ADORA2A]) (relation type not given).
* adora2aa group activates gnai3 group.
* Sodium cation/Calcium cation is linked to p2rx2 group (relation type not given).
* ache is linked to chata via Choline.
* chata is linked to slc18a3a via Acetylcholine.
* Sodium cation/Calcium cation is linked to chrna4b group (relation type not given).
* pomca/111841265 [POMC] activates mc3r/111846195 [MC4R]/111850886 [MC4R].
* mc3r/111846195 [MC4R]/111850886 [MC4R] activates gnas/111844707 [GNAS].
* ATP is linked to slc17a9b (relation type not given).
* Dopamine is linked to drd1a/111857458 [DRD1], drd5a/drd6b, drd2b group (drd2b, drd3, drd4-rs, drd4b, 111851381 [DRD2], 111840434 [DRD4]) and slc6a3 (relation type not given).
* drd1a/111857458 [DRD1] activates 111839234 [GNAQ].
* drd2b group activates gnai3 group.
* gnai3 group inhibits adcy5.
* drd5a/drd6b activates gnal group (gnal, gnas, 111840799 [GNAL], 111844707 [GNAS]).
* gnal group activates adcy5.
* adcy5 is linked to prkacbb group via 3',5'-Cyclic AMP.
* Dopamine is linked to slc18a2/slc18a1 (relation type not given).
* pomca/111841265 [POMC] activates ogfrl1 group (ogfrl1, oprd1b, oprl1, oprm1, 111852550 [OPRK1], 111857740 [OPRK1], 111839811 [OPRL1]).
* ogfrl1 group activates gnai3 group.
* 111835298 [PDYN]/111855806 [PDYN] activates ogfrl1 group.
* pnocb/penkb/penka activates ogfrl1 group.
* pnocb/111850390 [PNOC] activates ogfrl1 group.
* tac1/111839005 [TAC1] activates tacr1a/tacr1b.
* tacr1a/tacr1b activates gna11b/111860249 [GNA11]/111839234 [GNAQ].
* Serotonin is linked to htr2cl1 group (htr2cl1, htr2b, htr2aa, 111836544 [HTR2], 111856908 [HTR2]), htr4 group (htr4, htr6, htr7, htr7c, 111842057 [HTR4], 111850426 [HTR4], 111849856 [HTR7]), htr1f group (htr1f, htr1aa, htr1e, htr1d, htr1b, htr5aa, 111842989 [HTR1], 111858568 [HTR5]), htr3b group (htr3b, 111844803 [HTR3], 111851348 [HTR3], 111853559 [HTR3], 111860440 [HTR3], 111860525 [HTR3]) and slc6a4b/slc6a4a (relation type not given).
* htr1f group activates gnai3 group.
* htr4 group activates gnas/111844707 [GNAS].
* htr2cl1 group activates gna11b/111860249 [GNA11]/111839234 [GNAQ].
* tac3a activates tacr3a/111859275 [TACR3].
* tacr3a/111859275 [TACR3] activates gna11b/111860249 [GNA11]/111839234 [GNAQ].
* Sodium cation is linked to htr3b group (relation type not given).
* Serotonin is linked to slc18a2/slc18a1 (relation type not given).

[Genes]
* chata (111859565): choline O-acetyltransferase isoform X1 [K00623; EC 2.3.1.6]
* ache (111846325): acetylcholinesterase [K01049; EC 3.1.1.7]
* 111843225: protein kinase C alpha type-like isoform X1 [K02677; EC 2.7.11.13]
* prkcaa (111848649): protein kinase C alpha type isoform X1 [K02677; EC 2.7.11.13]
* 111839509: muscarinic acetylcholine receptor M1-like isoform X1 [K04129]
* 111859856: muscarinic acetylcholine receptor M1-like [K04129]
* 111843396: muscarinic acetylcholine receptor M2-like [K04130]
* 111846991: muscarinic acetylcholine receptor M2-like [K04130]
* chrm3 (111853675): muscarinic acetylcholine receptor M3 [K04131]
* 111859619: muscarinic acetylcholine receptor M3-like [K04131]
* 111846693: muscarinic acetylcholine receptor M4-like [K04132]
* 111858217: muscarinic acetylcholine receptor M4-like [K04132]
* chrm5 (111838822): muscarinic acetylcholine receptor M5 [K04133]
* 111836953: alpha-1A adrenergic receptor-like [K04135]
* adra1aa (111839412): alpha-1A adrenergic receptor-like [K04135]
* 111850207: alpha-1A adrenergic receptor-like [K04136]
* adra1b (111855193): alpha-1B adrenergic receptor [K04136]
* adra1d (111837244): alpha-1D adrenergic receptor isoform X1 [K04137]
* adra2a (111848363): alpha-2A adrenergic receptor [K04138]
* adra2b (111857482): alpha-2B adrenergic receptor-like [K04139]
* 111861167: alpha-2B adrenergic receptor-like [K04139]
* 111842631: alpha-2 adrenergic receptor-like [K04140]
* adra2c (111853067): alpha-2C adrenergic receptor-like [K04140]
* adra2db (111855457): alpha-2Db adrenergic receptor-like [K04140]
* adrb1 (111836057): beta-1 adrenergic receptor [K04141]
* adrb2a (111848908): beta-2 adrenergic receptor [K04142]
* 111850095: beta-2 adrenergic receptor-like [K04142]
* 111857458: D(1) dopamine receptor-like [K04144]
* drd1a (111859588): D(1) dopamine receptor-like [K04144]
* drd2b (111846250): D(2) dopamine receptor [K04145]
* 111851381: D(2)-like dopamine receptor [K04145]
* drd3 (111860966): D(3) dopamine receptor [K04146]
* drd4-rs (111833243): D(4) dopamine receptor-like [K04147]
* 111840434: D(4) dopamine receptor-like isoform X1 [K04147]
* drd4b (111859430): D(4) dopamine receptor-like [K04147]
* hrh1 (111837497): histamine H1 receptor [K04149]
* 111834671: histamine H2 receptor-like [K04150]
* 111859894: histamine H2 receptor-like [K04150]
* 111845857: histamine H3 receptor-like [K04151]
* hrh3 (111846971): histamine H3 receptor-like [K04151]
* 111851665: histamine H3 receptor-like [K04151]
* htr1f (111836213): 5-hydroxytryptamine receptor 1F [K04153]
* htr1aa (111839215): 5-hydroxytryptamine receptor 1A [K04153]
* htr1e (111842988): 5-hydroxytryptamine receptor 1E [K04153]
* 111842989: 5-hydroxytryptamine receptor 1B-like [K04153]
* htr1d (111850017): 5-hydroxytryptamine receptor 1D-like [K04153]
* htr1b (111857919): 5-hydroxytryptamine receptor 1B-like [K04153]
* htr2cl1 (111836399): 5-hydroxytryptamine receptor 2A-like [K04157]
* 111836544: 5-hydroxytryptamine receptor 2B-like isoform X1 [K04157]
* htr2b (111848166): 5-hydroxytryptamine receptor 2B [K04157]
* htr2aa (111854111): 5-hydroxytryptamine receptor 2A [K04157]
* 111856908: 5-hydroxytryptamine receptor 2C-like [K04157]
* htr4 (111834968): 5-hydroxytryptamine receptor 4-like isoform X1 [K04160]
* 111842057: 5-hydroxytryptamine receptor 4-like isoform X1 [K04160]
* 111850426: 5-hydroxytryptamine receptor 4-like [K04160]
* htr5aa (111840236): 5-hydroxytryptamine receptor 5A-like [K04161]
* 111858568: 5-hydroxytryptamine receptor 5A-like [K04161]
* htr6 (111853896): 5-hydroxytryptamine receptor 6 isoform X1 [K04162]
* 111849856: 5-hydroxytryptamine receptor 7-like [K04163]
* htr7 (111853740): 5-hydroxytryptamine receptor 7 [K04163]
* htr7c (111857489): 5-hydroxytryptamine receptor 7-like [K04163]
* mc3r (111855706): melanocortin receptor 3 [K04201]
* 111846195: melanocortin receptor 4-like [K04202]
* 111850886: melanocortin receptor 4-like [K04202]
* oprd1b (111841668): delta-type opioid receptor [K04213]
* 111852550: delta-type opioid receptor-like isoform X1 [K04214]
* 111857740: delta-type opioid receptor-like [K04214]
* oprm1 (111855090): delta-type opioid receptor-like isoform X1 [K04215]
* 111839811: delta-type opioid receptor-like [K04216]
* oprl1 (111851102): nociceptin receptor-like [K04216]
* tacr1a (111848612): substance-P receptor-like isoform X1 [K04222]
* tacr1b (111851472): substance-P receptor-like [K04222]
* tacr3a (111837257): neuromedin-K receptor [K04224]
* 111859275: neuromedin-K receptor-like [K04224]
* 111837006: adenosine receptor A1-like [K04265]
* 111837482: adenosine receptor A1-like [K04265]
* 111837499: adenosine receptor A1-like [K04265]
* 111855247: adenosine receptor A1-like [K04265]
* 111856177: adenosine receptor A1-like [K04265]
* 111842040: adenosine receptor A2a-like isoform X1 [K04266]
* adora2aa (111855108): adenosine receptor A2a-like [K04266]
* 111855112: adenosine receptor A2a-like [K04266]
* adora2b (111854790): adenosine receptor A2b isoform X1 [K04267]
* 111855022: adenosine receptor A3-like [K04268]
* p2ry2 (111833807): P2Y purinoceptor 2 [K04269]
* 111852910: P2Y purinoceptor 3-like [K04269]
* 111835226: P2Y purinoceptor 1-like [K04270]
* p2ry1 (111848876): P2Y purinoceptor 1 [K04270]
* 111855788: P2Y purinoceptor 1-like [K04270]
* p2ry4 (111835067): P2Y purinoceptor 4 [K04271]
* 111857401: P2Y purinoceptor 4-like [K04271]
* p2ry6 (111833808): P2Y purinoceptor 6 [K04272]
* p2ry12 (111849405): P2Y purinoceptor 12-like [K04298]
* 111849770: P2Y purinoceptor 14-like [K04299]
* 111840961: cAMP-dependent protein kinase catalytic subunit alpha-like isoform X1 [K04345; EC 2.7.11.11]
* prkacbb (111847642): cAMP-dependent protein kinase catalytic subunit beta isoform X1 [K04345; EC 2.7.11.11]
* prkaca (111849218): cAMP-dependent protein kinase catalytic subunit alpha isoform X1 [K04345; EC 2.7.11.11]
* prkacba (111860532): cAMP-dependent protein kinase catalytic subunit beta-like isoform X1 [K04345; EC 2.7.11.11]
* 111843273: guanine nucleotide-binding protein G(I)/G(S)/G(O) subunit gamma-12 [K04347]
* gng12a (111846473): guanine nucleotide-binding protein G(I)/G(S)/G(O) subunit gamma-12 [K04347]
* 111848107: guanine nucleotide-binding protein G(o) subunit alpha [K04534]
* gnao1a (111851926): guanine nucleotide-binding protein G(o) subunit alpha [K04534]
* gnb1a (111834349): guanine nucleotide-binding protein G(I)/G(S)/G(T) subunit beta-1 [K04536]
* 111858901: guanine nucleotide-binding protein G(I)/G(S)/G(T) subunit beta-1 [K04536]
* 111846713: guanine nucleotide-binding protein subunit beta-5a-like [K04539]
* gng4 (111856362): guanine nucleotide-binding protein G(I)/G(S)/G(O) subunit gamma-4 [K04541]
* 111843272: guanine nucleotide-binding protein G(I)/G(S)/G(O) subunit gamma-5-like [K04542]
* gng5 (111847645): guanine nucleotide-binding protein G(I)/G(S)/G(O) subunit gamma-5 [K04542]
* 111858876: guanine nucleotide-binding protein G(I)/G(S)/G(O) subunit gamma-5-like [K04542]
* gng7 (111844611): guanine nucleotide-binding protein G(I)/G(S)/G(O) subunit gamma-7 [K04543]
* gng8 (111837956): guanine nucleotide-binding protein G(I)/G(S)/G(O) subunit gamma-8 [K04544]
* 111845528: guanine nucleotide-binding protein G(I)/G(S)/G(O) subunit gamma-13 [K04547]
* gng13 (111849281): guanine nucleotide-binding protein G(I)/G(S)/G(O) subunit gamma-13 [K04547]
* gngt1 (111843883): guanine nucleotide-binding protein G(T) subunit gamma-T1 [K04548]
* gngt2b (111848636): guanine nucleotide-binding protein G(I)/G(S)/G(O) subunit gamma-T2 [K04549]
* grm1b (111857957): metabotropic glutamate receptor 1-like isoform X1 [K04603]
* grm5b (111833937): metabotropic glutamate receptor 5 [K04604]
* grm2a (111835960): metabotropic glutamate receptor 2 [K04605]
* 111840558: metabotropic glutamate receptor 2-like isoform X1 [K04605]
* 111842401: metabotropic glutamate receptor 3-like isoform X1 [K04606]
* grm3 (111846174): metabotropic glutamate receptor 3 [K04606]
* 111837148: metabotropic glutamate receptor 4-like isoform X1 [K04607]
* 111855051: metabotropic glutamate receptor 4-like [K04607]
* grm6a (111856158): metabotropic glutamate receptor 6-like isoform X1 [K04608]
* grm7 (111843627): metabotropic glutamate receptor 7-like [K04609]
* 111855808: metabotropic glutamate receptor 7-like isoform X1 [K04609]
* 111835584: metabotropic glutamate receptor 8 isoform X1 [K04610]
* 111857075: metabotropic glutamate receptor 8-like isoform X1 [K04610]
* gabbr1a (111839025): gamma-aminobutyric acid type B receptor subunit 1-like isoform X1 [K04615]
* gabbr1b (111842826): gamma-aminobutyric acid type B receptor subunit 1 isoform X1 [K04615]
* gabbr2 (111843979): gamma-aminobutyric acid type B receptor subunit 2 [K04615]
* gnai3 (111834337): guanine nucleotide-binding protein G(k) subunit alpha [K04630]
* gnai2a (111839819): guanine nucleotide-binding protein G(i) subunit alpha-2-like [K04630]
* gnai2b (111840552): guanine nucleotide-binding protein G(i) subunit alpha-2 [K04630]
* gnai1 (111843401): guanine nucleotide-binding protein G(i) subunit alpha-1 [K04630]
* 111847017: guanine nucleotide-binding protein G(i) subunit alpha-1-like [K04630]
* gnas (111835288): guanine nucleotide-binding protein G(s) subunit alpha isoform X1 [K04632]
* 111844707: guanine nucleotide-binding protein G(s) subunit alpha-like [K04632]
* 111840799: guanine nucleotide-binding protein G(olf) subunit alpha-like isoform X1 [K04633]
* gnal (111851408): guanine nucleotide-binding protein G(olf) subunit alpha isoform X1 [K04633]
* 111839234: guanine nucleotide-binding protein G(q) subunit alpha [K04634]
* gna11b (111836597): guanine nucleotide-binding protein subunit alpha-11 isoform X1 [K04635]
* 111860249: guanine nucleotide-binding protein subunit alpha-11 isoform X1 [K04635]
* 111848104: neuronal acetylcholine receptor subunit alpha-3-like [K04805]
* chrna4b (111855848): neuronal acetylcholine receptor subunit alpha-4 [K04806]
* chrna6 (111844199): neuronal acetylcholine receptor subunit alpha-3-like [K04808]
* 111847319: neuronal acetylcholine receptor subunit alpha-3-like [K04808]
* 111836040: neuronal acetylcholine receptor subunit alpha-7-like [K04809]
* 111840889: neuronal acetylcholine receptor subunit alpha-7-like isoform X1 [K04809]
* chrna8 (111844189): neuronal acetylcholine receptor subunit alpha-7-like isoform X1 [K04809]
* 111845602: neuronal acetylcholine receptor subunit alpha-7-like [K04809]
* 111847328: neuronal acetylcholine receptor subunit alpha-7-like isoform X1 [K04809]
* chrna11 (111858193): neuronal acetylcholine receptor subunit alpha-7-like [K04809]
* chrnb5a (111844197): neuronal acetylcholine receptor subunit beta-2-like [K04813]
* 111847318: neuronal acetylcholine receptor subunit beta-2-like isoform X1 [K04813]
* 111858199: neuronal acetylcholine receptor subunit beta-2-like isoform X1 [K04813]
* chrnb2 (111859980): neuronal acetylcholine receptor subunit beta-2 isoform X1 [K04813]
* 111846680: neuronal acetylcholine receptor subunit beta-4-like [K04815]
* 111848105: neuronal acetylcholine receptor subunit beta-4-like [K04815]
* 111844803: 5-hydroxytryptamine receptor 3A-like [K04819]
* htr3b (111844805): 5-hydroxytryptamine receptor 3B [K04819]
* 111851348: 5-hydroxytryptamine receptor 3A-like [K04819]
* 111853559: 5-hydroxytryptamine receptor 3A-like [K04819]
* 111860440: 5-hydroxytryptamine receptor 3A-like isoform X1 [K04819]
* 111860525: 5-hydroxytryptamine receptor 3A-like [K04819]
* slc6a1b (111837521): sodium- and chloride-dependent GABA transporter 1 [K05034]
* 111840386: sodium- and chloride-dependent GABA transporter 1-like [K05034]
* 111846142: sodium- and chloride-dependent GABA transporter 1-like isoform X1 [K05034]
* slc6a2 (111832722): sodium-dependent noradrenaline transporter [K05035]
* 111858176: sodium-dependent noradrenaline transporter-like isoform X1 [K05035]
* slc6a3 (111843531): sodium-dependent dopamine transporter [K05036]
* slc6a4b (111854905): sodium-dependent serotonin transporter [K05037]
* slc6a4a (111860534): sodium-dependent serotonin transporter-like [K05037]
* slc6a9 (111846075): sodium- and chloride-dependent glycine transporter 1 isoform X1 [K05038]
* slc6a5 (111847728): sodium- and chloride-dependent glycine transporter 2 isoform X1 [K05038]
* slc6a11b (111837520): sodium- and chloride-dependent GABA transporter 3 [K05044]
* slc6a13 (111833284): sodium- and chloride-dependent GABA transporter 2-like [K05046]
* 111844677: sodium- and chloride-dependent GABA transporter 2-like [K05046]
* 111844726: sodium- and chloride-dependent GABA transporter 2-like isoform X1 [K05046]
* 111846141: sodium- and chloride-dependent GABA transporter 2-like isoform X1 [K05046]
* 111833418: gamma-aminobutyric acid receptor subunit alpha-1 isoform X1 [K05175]
* gabra6a (111833422): gamma-aminobutyric acid receptor subunit alpha-6-like [K05175]
* gabra5 (111838127): gamma-aminobutyric acid receptor subunit alpha-5-like isoform X1 [K05175]
* gabra1 (111839568): gamma-aminobutyric acid receptor subunit alpha-1-like isoform X1 [K05175]
* gabra6b (111839581): gamma-aminobutyric acid receptor subunit alpha-6 isoform X1 [K05175]
* 111849377: gamma-aminobutyric acid receptor subunit alpha-2-like isoform X1 [K05175]
* gabra4 (111849392): gamma-aminobutyric acid receptor subunit alpha-6-like [K05175]
* 111857616: gamma-aminobutyric acid receptor subunit alpha-6-like isoform X1 [K05175]
* gabra3 (111860763): gamma-aminobutyric acid receptor subunit alpha-3-like [K05175]
* gabrb2a (111833423): LOW QUALITY PROTEIN: gamma-aminobutyric acid receptor subunit beta-2-like [K05181]
* gabrb3 (111838124): gamma-aminobutyric acid receptor subunit beta-3 isoform X1 [K05181]
* 111839578: gamma-aminobutyric acid receptor subunit beta-2-like isoform X1 [K05181]
* 111849393: gamma-aminobutyric acid receptor subunit beta-1-like [K05181]
* 111856287: gamma-aminobutyric acid receptor subunit beta-3-like isoform X1 [K05181]
* gabrb1 (111857625): gamma-aminobutyric acid receptor subunit beta-1-like isoform X1 [K05181]
* gabrd (111834420): gamma-aminobutyric acid receptor subunit delta [K05184]
* 111833419: gamma-aminobutyric acid receptor subunit gamma-2-like isoform X1 [K05186]
* gabrg3 (111838125): gamma-aminobutyric acid receptor subunit gamma-3 isoform X1 [K05186]
* gabrg2 (111839544): gamma-aminobutyric acid receptor subunit gamma-2 isoform X1 [K05186]
* 111850243: gamma-aminobutyric acid receptor subunit gamma-3 isoform X1 [K05186]
* gabrg1 (111857618): gamma-aminobutyric acid receptor subunit gamma-1 isoform X1 [K05186]
* gabrzb (111858376): gamma-aminobutyric acid receptor subunit pi isoform X1 [K05189]
* 111838076: gamma-aminobutyric acid receptor subunit rho-3-like isoform X1 [K05190]
* 111843043: gamma-aminobutyric acid receptor subunit rho-2-like isoform X1 [K05190]
* 111843044: gamma-aminobutyric acid receptor subunit rho-1-like isoform X1 [K05190]
* gabrr2a (111857916): gamma-aminobutyric acid receptor subunit rho-2-like [K05190]
* 111857978: gamma-aminobutyric acid receptor subunit rho-1-like [K05190]
* gabrb4 (111860897): gamma-aminobutyric acid receptor subunit beta-4-like isoform X1 [K05192]
* glra1 (111836307): glycine receptor subunit alpha-1 isoform X1 [K05193]
* glra3 (111837388): glycine receptor subunit alpha-3 isoform X1 [K05195]
* glrbb (111833490): glycine receptor subunit beta-like isoform X1 [K05196]
* 111837382: glycine receptor subunit beta-like [K05196]
* gria1a (111848932): glutamate receptor 1-like isoform X1 [K05197]
* 111850515: glutamate receptor 1-like isoform X1 [K05197]
* gria2b (111833296): glutamate receptor 2 isoform X1 [K05198]
* gria2 (111837356): glutamate receptor 2 isoform X1 [K05198]
* gria3b (111853541): glutamate receptor 3 isoform X1 [K05199]
* 111855332: glutamate receptor 3-like isoform X1 [K05199]
* gria4a (111833844): glutamate receptor 4 isoform X1 [K05200]
* 111854368: glutamate receptor 4-like isoform X1 [K05200]
* grik1a (111840475): glutamate receptor ionotropic, kainate 1-like isoform X1 [K05201]
* 111851371: glutamate receptor ionotropic, kainate 1 isoform X1 [K05201]
* grik2 (111840895): glutamate receptor ionotropic, kainate 2 isoform X1 [K05202]
* grik3 (111848896): glutamate receptor ionotropic, kainate 3 isoform X1 [K05203]
* 111846268: glutamate receptor ionotropic, kainate 4-like isoform X1 [K05204]
* 111851267: glutamate receptor ionotropic, kainate 4-like [K05204]
* 111839761: glutamate receptor ionotropic, kainate 5-like [K05205]
* grik5 (111842926): glutamate receptor ionotropic, kainate 5 isoform X1 [K05205]
* grin1b (111833407): glutamate receptor ionotropic, NMDA 1 isoform X1 [K05208]
* 111853980: glutamate receptor ionotropic, NMDA 1-like isoform X1 [K05208]
* 111845544: glutamate receptor ionotropic, NMDA 2A-like isoform X1 [K05209]
* grin2aa (111849101): glutamate receptor ionotropic, NMDA 2A [K05209]
* grin2bb (111837626): glutamate receptor ionotropic, NMDA 2B-like isoform X1 [K05210]
* 111853219: glutamate receptor ionotropic, NMDA 2B-like isoform X1 [K05210]
* grin2cb (111847897): glutamate receptor ionotropic, NMDA 2C [K05211]
* 111856733: glutamate receptor ionotropic, NMDA 2C-like [K05211]
* 111837764: glutamate receptor ionotropic, NMDA 2D-like isoform X1 [K05212]
* grin2db (111853320): glutamate receptor ionotropic, NMDA 2D-like [K05212]
* grin3a (111842112): glutamate receptor ionotropic, NMDA 3A-like [K05213]
* grin3bb (111860233): glutamate receptor ionotropic, NMDA 3B [K05214]
* p2rx1 (111854696): P2X purinoceptor 1 isoform X1 [K05215]
* p2rx2 (111854914): P2X purinoceptor 2 [K05216]
* 111834179: P2X purinoceptor 3-like [K05217]
* p2rx3b (111861068): P2X purinoceptor 3-like isoform X1 [K05217]
* p2rx4a (111842061): P2X purinoceptor 4 isoform X1 [K05218]
* p2rx5 (111854771): P2X purinoceptor 5-like isoform X1 [K05219]
* 111859702: P2X purinoceptor 5-like [K05219]
* pomca (111833562): pro-opiomelanocortin-1-like [K05228]
* 111841265: pro-opiomelanocortin-like [K05228]
* 111839005: protachykinin-like [K05239]
* tac1 (111842816): protachykinin-1 [K05239]
* tac3a (111851098): tachykinin-3-like [K05240]
* slc1a1 (111848692): excitatory amino acid transporter 3 [K05612]
* 111853120: excitatory amino acid transporter 3-like [K05612]
* 111853159: excitatory amino acid transporter 3-like [K05612]
* 111836893: excitatory amino acid transporter 2-like [K05613]
* 111841501: excitatory amino acid transporter 2-like isoform X1 [K05613]
* slc1a2b (111859404): excitatory amino acid transporter 2 [K05613]
* slc1a3 (111842168): excitatory amino acid transporter 1 isoform X1 [K05614]
* slc1a3a (111856635): excitatory amino acid transporter 1-like isoform X1 [K05614]
* slc1a6 (111860159): excitatory amino acid transporter 1-like isoform X1 [K05614]
* slc1a7b (111834834): excitatory amino acid transporter 5-like [K05618]
* slc1a7a (111847512): excitatory amino acid transporter 5-like [K05618]
* drd5a (111837733): D(1B) dopamine receptor [K05840]
* drd6b (111859577): D(5)-like dopamine receptor [K05840]
* plcb3 (111834703): 1-phosphatidylinositol 4,5-bisphosphate phosphodiesterase beta-3 [K05858; EC 3.1.4.11]
* 111837852: 1-phosphatidylinositol 4,5-bisphosphate phosphodiesterase beta-1-like isoform X1 [K05858; EC 3.1.4.11]
* plcb4 (111837866): 1-phosphatidylinositol 4,5-bisphosphate phosphodiesterase beta-4 isoform X1 [K05858; EC 3.1.4.11]
* plcb2 (111838879): 1-phosphatidylinositol 4,5-bisphosphate phosphodiesterase beta-2 isoform X1 [K05858; EC 3.1.4.11]
* plcb1 (111857883): 1-phosphatidylinositol 4,5-bisphosphate phosphodiesterase beta-1-like isoform X1 [K05858; EC 3.1.4.11]
* gnb3a (111835367): guanine nucleotide-binding protein G(I)/G(S)/G(T) subunit beta-3 [K07825]
* 111839731: guanine nucleotide-binding protein G(I)/G(S)/G(T) subunit beta-3 [K07825]
* 111858270: guanine nucleotide-binding protein G(I)/G(S)/G(O) subunit gamma-2 [K07826]
* 111845834: adenylate cyclase type 1-like isoform X1 [K08041; EC 4.6.1.1]
* adcy1a (111850159): adenylate cyclase type 1-like [K08041; EC 4.6.1.1]
* adcy2a (111844387): adenylate cyclase type 2-like isoform X1 [K08042; EC 4.6.1.1]
* adcy2b (111852779): adenylate cyclase type 2-like isoform X1 [K08042; EC 4.6.1.1]
* adcy3a (111851542): adenylate cyclase type 3-like [K08043; EC 4.6.1.1]
* 111856451: adenylate cyclase type 4-like [K08044; EC 4.6.1.1]
* adcy5 (111851750): adenylate cyclase type 5 isoform X1 [K08045; EC 4.6.1.1]
* adcy6a (111837572): adenylate cyclase type 6 [K08046; EC 4.6.1.1]
* 111832687: adenylate cyclase type 2-like isoform X1 [K08047; EC 4.6.1.1]
* 111848207: adenylate cyclase type 2-like isoform X1 [K08047; EC 4.6.1.1]
* adcy8 (111845896): adenylate cyclase type 8 isoform X1 [K08048; EC 4.6.1.1]
* adcy9 (111843208): adenylate cyclase type 9 [K08049; EC 4.6.1.1]
* 111860576: adenylate cyclase type 9-like [K08049; EC 4.6.1.1]
* slc18a2 (111839782): synaptic vesicular amine transporter [K08155]
* slc18a1 (111857492): chromaffin granule amine transporter [K08155]
* 111835408: P2Y purinoceptor 11-like [K08387]
* 111835410: P2Y purinoceptor 11-like [K08387]
* 111849415: P2Y purinoceptor 13-like [K08388]
* slc17a6a (111836498): vesicular glutamate transporter 2 [K12302]
* slc17a7a (111836807): vesicular glutamate transporter 1 [K12302]
* slc17a8 (111842429): vesicular glutamate transporter 3-like [K12302]
* slc17a9b (111837115): solute carrier family 17 member 9 [K12303]
* 111833869: high-affinity choline transporter 1-like [K14387]
* slc5a7 (111846834): high affinity choline transporter 1 [K14387]
* 111852071: high affinity choline transporter 1-like isoform X1 [K14387]
* slc18a3a (111859566): vesicular acetylcholine transporter [K14636]
* slc32a1 (111835220): vesicular inhibitory amino acid transporter [K15015]
* 111836137: vesicular inhibitory amino acid transporter-like [K15015]
* 111835298: proenkephalin-B-like isoform X1 [K15840]
* 111855806: proenkephalin-B-like [K15840]
* pnocb (111841197): prepronociceptin [K18832, K25696]
* penkb (111847215): proenkephalin-A [K18832]
* penka (111852557): proenkephalin-A-like isoform X1 [K18832]
* 111845521: protein kinase C beta type isoform X1 [K19662; EC 2.7.11.13]
* 111849289: protein kinase C beta type isoform X1 [K19662; EC 2.7.11.13]
* prkcg (111853291): protein kinase C alpha type-like [K19663; EC 2.7.11.13]
* 111850390: prepronociceptin-like [K25696]
* ogfrl1 (111858561): opioid growth factor receptor-like protein 1 isoform X1 [K27951]
